Organism: Acer truncatum
Source: MapMan bin assignment (PLAZA 5.0)

Genes assigned to this bin (2):
- Atru.chr12.835
- Atru.chr7.568

MapMan bin: RNA processing > pre-mRNA splicing > U1/U2/U4/U5-associated Sm accessory ribonucleoprotein complex > component Sm-E
Identifier: 16.2.2.5
Parent bin: RNA processing > pre-mRNA splicing > U1/U2/U4/U5-associated Sm accessory ribonucleoprotein complex
